Ubiquinone and other terpenoid-quinone biosynthesis - Streptomyces lunaelactis
KEGG pathway slk00130
Organism: Streptomyces lunaelactis (Prokaryotes > Bacteria > Actinomycetota > Streptomyces)
Genes are placed on KEGG's reference pathway by orthology. The organism may not use every step.
Class: Metabolism > Metabolism of cofactors and vitamins

Menaquinone biosynthesis, futalosine pathway (module M00930, complete in this genome):
Step 1: Chorismate => 3-[(1-Carboxyvinyl)oxy]benzoate. Chorismate <=> 3-[(1-Carboxyvinyl)oxy]benzoate + H2O (R10666, EC 4.2.1.151). Catalysed by chorismate dehydratase: SLUN_23255.
Step 2: 3-[(1-Carboxyvinyl)oxy]benzoate => 6-Amino-6-deoxyfutalosine. S-Adenosyl-L-methionine + 3-[(1-Carboxyvinyl)oxy]benzoate + H2O <=> 6-Amino-6-deoxyfutalosine + L-Methionine + HCO3- (R10667, EC 2.5.1.120). Catalysed by aminodeoxyfutalosine synthase: SLUN_23200.
Step 3: 6-Amino-6-deoxyfutalosine => Futalosine. 6-Amino-6-deoxyfutalosine + H2O <=> Futalosine + Ammonia (R10695, EC 3.5.4.40). Catalysed by aminodeoxyfutalosine deaminase: SLUN_28715.
Step 4: Futalosine => Dehypoxanthine futalosine. Futalosine + H2O <=> Dehypoxanthine futalosine + Hypoxanthine (R08587, EC 3.2.2.26). Catalysed by futalosine hydrolase: SLUN_17775.
Step 5: Dehypoxanthine futalosine => Cyclic dehypoxanthine futalosine. Dehypoxanthine futalosine + S-Adenosyl-L-methionine <=> Cyclic dehypoxanthine futalosine + 5'-Deoxyadenosine + L-Methionine (R08588, EC 1.21.98.1). Catalysed by cyclic dehypoxanthinyl futalosine synthase: mqnC (SLUN_23270).
Step 6: Cyclic dehypoxanthine futalosine => 1,4-Dihydroxy-6-naphthoate. Cyclic dehypoxanthine futalosine <=> 1,4-Dihydroxy-6-naphthoate + Glycerone (R08589, EC 4.1.99.29). Catalysed by 5,8-dihydroxy-2-naphthoate synthase: SLUN_17780.

Further reactions:
* 4-Hydroxybenzoate + all-trans-Polyprenyl diphosphate => 4-Hydroxy-3-polyprenylbenzoate. all-trans-Polyprenyl diphosphate + 4-Hydroxybenzoate <=> 4-Hydroxy-3-polyprenylbenzoate + Diphosphate (R05000, EC 2.5.1.39). Catalysed by 4-hydroxybenzoate polyprenyltransferase: ubiA (SLUN_23185).
* 2-Methoxy-6-all-trans-polyprenyl-1,4-benzoquinol => 5-Methoxy-2-methyl-3-(all-trans-polyprenyl)benzene-1,4-diol. S-Adenosyl-L-methionine + 2-Methoxy-6-all-trans-polyprenyl-1,4-benzoquinol <=> S-Adenosyl-L-homocysteine + 5-Methoxy-2-methyl-3-(all-trans-polyprenyl)benzene-1,4-diol (R09737, EC 2.1.1.201). Catalysed by demethylmenaquinone methyltransferase / 2-methoxy-6-polyprenyl-1,4-benzoquinol methylase: SLUN_23285.
* Demethylmenaquinol => Menaquinol. Demethylmenaquinol + S-Adenosyl-L-methionine <=> Menaquinol + S-Adenosyl-L-homocysteine (R09736, EC 2.1.1.163). Catalysed by demethylmenaquinone methyltransferase / 2-methoxy-6-polyprenyl-1,4-benzoquinol methylase: SLUN_23285.
* 4-Hydroxy-3-polyprenylbenzoate => 2-Polyprenylphenol. 2-Polyprenylphenol + CO2 <=> 4-Hydroxy-3-polyprenylbenzoate (R04985, EC 4.1.1.98). Catalysed by 4-hydroxy-3-polyprenylbenzoate decarboxylase: SLUN_23180; flavin prenyltransferase: SLUN_21360, SLUN_23190.
* Phylloquinone => Phylloquinol. Phylloquinone + NADH + H+ <=> Phylloquinol + NAD+ (R03816, EC 1.6.5.2). Catalysed by NAD(P)H dehydrogenase (quinone): SLUN_00720, SLUN_28300; NAD(P)H dehydrogenase (quinone): SLUN_23530, SLUN_37230.
* Menaquinone => Menaquinol. Menaquinone + H+ + NADH <=> Menaquinol + NAD+ (R02964, EC 1.6.5.2). Catalysed by NAD(P)H dehydrogenase (quinone): SLUN_00720, SLUN_28300; NAD(P)H dehydrogenase (quinone): SLUN_23530, SLUN_37230.
* 3-(4-Hydroxyphenyl)pyruvate => Homogentisate. 3-(4-Hydroxyphenyl)pyruvate + Oxygen <=> Homogentisate + CO2 (R02521, EC 1.13.11.27). Catalysed by 4-hydroxyphenylpyruvate dioxygenase: hppD (SLUN_15010).
* 2-Polyprenyl-6-methoxy-1,4-benzoquinone + S-Adenosyl-L-methionine <=> 2-Polyprenyl-3-methyl-6-methoxy-1,4-benzoquinone + S-Adenosyl-L-homocysteine (R08774). Catalysed by demethylmenaquinone methyltransferase / 2-methoxy-6-polyprenyl-1,4-benzoquinol methylase: SLUN_23285.

Modules complete in this genome:
* Menaquinone biosynthesis, futalosine pathway (M00930)
